Valine, leucine and isoleucine degradation - Methanocaldococcus infernus
KEGG pathway mif00280
Organism: Methanocaldococcus infernus (Prokaryotes > Archaea > Methanobacteriota > Methanocaldococcus)
The steps and any description are KEGG's general ones. This genome's genes are matched to them by orthology.
Class: Metabolism > Amino acid metabolism

[Reactions]
L-Leucine <=> 4-Methyl-2-oxopentanoate. L-Leucine + 2-Oxoglutarate <=> 4-Methyl-2-oxopentanoate + L-Glutamate (R01090, EC 2.6.1.42). Catalysed by branched-chain amino acid aminotransferase: Metin_1041.
Acetyl-CoA <=> Acetoacetyl-CoA. 2 Acetyl-CoA <=> CoA + Acetoacetyl-CoA (R00238, EC 2.3.1.9). Catalysed by acetyl-CoA C-acetyltransferase: Metin_0059.
Acetyl-CoA + Acetoacetyl-CoA => (S)-3-Hydroxy-3-methylglutaryl-CoA. (S)-3-Hydroxy-3-methylglutaryl-CoA + CoA <=> Acetyl-CoA + H2O + Acetoacetyl-CoA (R01978, EC 2.3.3.10). Catalysed by hydroxymethylglutaryl-CoA synthase: Metin_0061.
L-Valine <=> 3-Methyl-2-oxobutanoic acid. L-Valine + 2-Oxoglutarate <=> 3-Methyl-2-oxobutanoic acid + L-Glutamate (R01214, EC 2.6.1.42). Catalysed by branched-chain amino acid aminotransferase: Metin_1041.
L-Isoleucine <=> (S)-3-Methyl-2-oxopentanoic acid. L-Isoleucine + 2-Oxoglutarate <=> (S)-3-Methyl-2-oxopentanoic acid + L-Glutamate (R02199, EC 2.6.1.42). Catalysed by branched-chain amino acid aminotransferase: Metin_1041.
